Terpenoid backbone biosynthesis - Microbacterium hominis
KEGG pathway mhos00900
Organism: Microbacterium hominis (Prokaryotes > Bacteria > Actinomycetota > Microbacterium)
The steps and any description are KEGG's general ones. This genome's genes are matched to them by orthology.
Only part of this genome's gene assignments is listed here.
Class: Metabolism > Metabolism of terpenoids and polyketides

Terpenoids, also known as isoprenoids, are a large class of natural products consisting of isoprene (C5) units. There are two biosynthetic pathways, the mevalonate pathway and the non-mevalonate pathway or the MEP/DOXP pathway, for the terpenoid building blocks: isopentenyl diphosphate (IPP) and dimethylallyl diphosphate (DMAPP). The action of prenyltransferases then generates higher-order building blocks: geranyl diphosphate (GPP), farsenyl diphosphate (FPP), and geranylgeranyl diphosphate (GGPP), which are the precursors of monoterpenoids (C10), sesquiterpenoids (C15), and diterpenoids (C20), respectively. Condensation of these building blocks gives rise to the precursors of sterols (C30) and carotenoids (C40). The MEP/DOXP pathway is absent in higher animals and fungi, but in green plants the MEP/DOXP and mevalonate pathways co-exist in separate cellular compartments. The MEP/DOXP pathway, operating in the plastids, is responsible for the formation of essential oil monoterpenes and linalyl acetate, some sesquiterpenes, diterpenes, and carotenoids and phytol. The mevalonate pathway, operating in the cytosol, gives rise to triterpenes, sterols, and most sesquiterpenes.

C10-C20 isoprenoid biosynthesis, bacteria (module M00364, partly present):
Step 1: Dimethylallyl diphosphate + Isopentenyl diphosphate => Geranyl diphosphate. Dimethylallyl diphosphate + Isopentenyl diphosphate <=> Diphosphate + Geranyl diphosphate (R01658, EC 2.5.1.1). Catalysed by geranylgeranyl diphosphate synthase, type II: CXR34_07610.
Step 2: Geranyl diphosphate + Isopentenyl diphosphate => trans,trans-Farnesyl diphosphate. Geranyl diphosphate + Isopentenyl diphosphate <=> Diphosphate + trans,trans-Farnesyl diphosphate (R02003, EC 2.5.1.10). Catalysed by geranylgeranyl diphosphate synthase, type II: CXR34_07610.
Step 3: trans,trans-Farnesyl diphosphate + Isopentenyl diphosphate => Geranylgeranyl diphosphate. trans,trans-Farnesyl diphosphate + Isopentenyl diphosphate <=> Diphosphate + Geranylgeranyl diphosphate (R02061, EC 2.5.1.29). Catalysed by geranylgeranyl diphosphate synthase, type II: CXR34_07610.

Further reactions:
* Acetyl-CoA <=> Acetoacetyl-CoA. 2 Acetyl-CoA <=> CoA + Acetoacetyl-CoA (R00238, EC 2.3.1.9). Catalysed by acetyl-CoA C-acetyltransferase: CXR34_09160.
* D-Glyceraldehyde 3-phosphate + Pyruvate <=> 1-Deoxy-D-xylulose 5-phosphate. Pyruvate + D-Glyceraldehyde 3-phosphate <=> 1-Deoxy-D-xylulose 5-phosphate + CO2 (R05636, EC 2.2.1.7). Catalysed by 1-deoxy-D-xylulose-5-phosphate synthase: dxs (CXR34_10535).
* Geranyl diphosphate + Isopentenyl diphosphate => 2-cis,6-trans-Farnesyl diphosphate. Geranyl diphosphate + Isopentenyl diphosphate <=> 2-cis,6-trans-Farnesyl diphosphate + Diphosphate (R08528, EC 2.5.1.68). Catalysed by short-chain Z-isoprenyl diphosphate synthase: CXR34_07110.
* trans,trans-Farnesyl diphosphate => di-trans,poly-cis-Undecaprenyl diphosphate. trans,trans-Farnesyl diphosphate + 8 Isopentenyl diphosphate <=> di-trans,poly-cis-Undecaprenyl diphosphate + 8 Diphosphate (R06447, EC 2.5.1.31). Catalysed by undecaprenyl diphosphate synthase: CXR34_10180.

Modules complete in this genome:
* C5 isoprenoid biosynthesis, non-mevalonate pathway (M00096)
